Aeromonas_bestiarum_S14_bc14__testmultiplegenomes_RAST_fbamodel_SEED_model (TheMEMOLab/SalmonMicrobialGenomeAtlas_SMGA), a genome-scale metabolic model of Aeromonas bestiarum: subsystems with one or two reactions
The model file names no subsystems; reactions are grouped by the subsystem or pathway that their identifiers have in BiGG, VMH, KEGG or MetaCyc, so a group may be only a fragment of its pathway.

glycerol-3-phosphate to cytochrome bo oxidase electron transfer
1. sn glycerol 3 phosphate ubiquinone 8 oxidoreductase, EC 1.1.5.3, 1.1.99.5
   Glycerol-3-phosphate + Ubiquinone-8 → Glycerone-phosphate + Ubiquinol-8  (cytosol_0)
   Genes: Aeromonas_bestiarum_S14_bc14__testmultiplegenomes.RAST.CDS.2320 or Aeromonas_bestiarum_S14_bc14__testmultiplegenomes.RAST.CDS.3048 or (Aeromonas_bestiarum_S14_bc14__testmultiplegenomes.RAST.CDS.3047 and Aeromonas_bestiarum_S14_bc14__testmultiplegenomes.RAST.CDS.3046)
2. anaerobic glycerol 3 phosphate dehydrogenase, EC 1.1.5.3, 1.1.99.5
   Glycerol-3-phosphate + 2-Demethylmenaquinone 8 → Glycerone-phosphate + 2-Demethylmenaquinol 8  (cytosol_0)
   Genes: Aeromonas_bestiarum_S14_bc14__testmultiplegenomes.RAST.CDS.2320 or (Aeromonas_bestiarum_S14_bc14__testmultiplegenomes.RAST.CDS.3046 and Aeromonas_bestiarum_S14_bc14__testmultiplegenomes.RAST.CDS.3047)

(aminomethyl)phosphonate degradation
1. diphosphate phosphohydrolase, EC 3.6.1.1
   H2O + PPi → 2 Phosphate + H+  (cytosol_0)
   Genes: Aeromonas_bestiarum_S14_bc14__testmultiplegenomes.RAST.CDS.4305 or Aeromonas_bestiarum_S14_bc14__testmultiplegenomes.RAST.CDS.3716

Taurine and hypotaurine metabolism
1. ATP:acetate phosphotransferase, EC 2.7.2.1, 2.7.2.15
   ATP + Acetate ⇌ ADP + Acetylphosphate  (cytosol_0)
   Genes: Aeromonas_bestiarum_S14_bc14__testmultiplegenomes.RAST.CDS.1426 or Aeromonas_bestiarum_S14_bc14__testmultiplegenomes.RAST.CDS.4339
2. acetyl CoA phosphate acetyltransferase, EC 2.3.1.8
   Phosphate + Acetyl-CoA ⇌ CoA + Acetylphosphate  (cytosol_0)
   Genes: Aeromonas_bestiarum_S14_bc14__testmultiplegenomes.RAST.CDS.1425

mixed acid fermentation
1. Formate-hydrogen lyase
   Formate + H+ → CO2 + H2  (cytosol_0)
   Genes: Aeromonas_bestiarum_S14_bc14__testmultiplegenomes.RAST.CDS.2548 or Aeromonas_bestiarum_S14_bc14__testmultiplegenomes.RAST.CDS.2546 or Aeromonas_bestiarum_S14_bc14__testmultiplegenomes.RAST.CDS.2547 or Aeromonas_bestiarum_S14_bc14__testmultiplegenomes.RAST.CDS.2545

glycerol degradation I
1. glycerol transport in/out via diffusion reversible
   Glycerol [cytosol_0] ⇌ Glycerol [extracellular_0]
   Genes: Aeromonas_bestiarum_S14_bc14__testmultiplegenomes.RAST.CDS.2317

Carbon fixation pathways in prokaryotes
1. propanoyl CoA NADP plus 2 oxidoreductase, EC 1.3.1.-, 1.3.1.84
   NADPH + Acrylyl-CoA ⇌ NADP + Propionyl-CoA  (cytosol_0)
   Genes: Aeromonas_bestiarum_S14_bc14__testmultiplegenomes.RAST.CDS.674
2. Succinate:(acceptor) oxidoreductase, EC 1.3.99.1
   FAD + Succinate + H+ → Fumarate + FADH2  (cytosol_0)
   Genes: Aeromonas_bestiarum_S14_bc14__testmultiplegenomes.RAST.CDS.3098 or Aeromonas_bestiarum_S14_bc14__testmultiplegenomes.RAST.CDS.3099 or Aeromonas_bestiarum_S14_bc14__testmultiplegenomes.RAST.CDS.3943 or Aeromonas_bestiarum_S14_bc14__testmultiplegenomes.RAST.CDS.3944

superoxide radicals degradation
1. Superoxide:superoxide oxidoreductase, EC 1.15.1.1
   O2 + H2O2 → 2 H+ + 2 O2-  (cytosol_0)
   Genes: Aeromonas_bestiarum_S14_bc14__testmultiplegenomes.RAST.CDS.1016 or Aeromonas_bestiarum_S14_bc14__testmultiplegenomes.RAST.CDS.2016

ATP biosynthesis
1. F1 ATPase, EC 3.6.3.14, 7.1.2.2
   ADP [cytosol_0] + Phosphate [cytosol_0] + 4 H+ [extracellular_0] ⇌ H2O [cytosol_0] + ATP [cytosol_0] + 3 H+ [cytosol_0]
   Genes: Aeromonas_bestiarum_S14_bc14__testmultiplegenomes.RAST.CDS.560 or Aeromonas_bestiarum_S14_bc14__testmultiplegenomes.RAST.CDS.561 or (Aeromonas_bestiarum_S14_bc14__testmultiplegenomes.RAST.CDS.559 and Aeromonas_bestiarum_S14_bc14__testmultiplegenomes.RAST.CDS.556 and Aeromonas_bestiarum_S14_bc14__testmultiplegenomes.RAST.CDS.563 and Aeromonas_bestiarum_S14_bc14__testmultiplegenomes.RAST.CDS.557 and Aeromonas_bestiarum_S14_bc14__testmultiplegenomes.RAST.CDS.558 and Aeromonas_bestiarum_S14_bc14__testmultiplegenomes.RAST.CDS.555) or Aeromonas_bestiarum_S14_bc14__testmultiplegenomes.RAST.CDS.562

superpathway of methylglyoxal degradation
1. D-lactate dehydrogenase, EC 1.1.-.-, 1.1.2.4, 1.1.5.-
   D-Lactate + Ubiquinone-8 → Pyruvate + Ubiquinol-8  (cytosol_0)
   Genes: Aeromonas_bestiarum_S14_bc14__testmultiplegenomes.RAST.CDS.399

aerobic respiration I (cytochrome c)
1. dihydronicotinamide adenine dinucleotide coenzyme Q reductase, EC 1.6.5.2, 1.6.5.3, 1.6.5.9
   NADH + H+ + Ubiquinone-8 → NAD + Ubiquinol-8  (cytosol_0)
   Genes: (Aeromonas_bestiarum_S14_bc14__testmultiplegenomes.RAST.CDS.322 or Aeromonas_bestiarum_S14_bc14__testmultiplegenomes.RAST.CDS.3241) or Aeromonas_bestiarum_S14_bc14__testmultiplegenomes.RAST.CDS.1248 or Aeromonas_bestiarum_S14_bc14__testmultiplegenomes.RAST.CDS.4365
2. fumarate reductase complex ie FRD involved in anaerobic respiration repressed in aerobic respiration, EC 1.3.5.1, 1.3.99.1
   Succinate + Ubiquinone-8 → Fumarate + Ubiquinol-8  (cytosol_0)
   Genes: Aeromonas_bestiarum_S14_bc14__testmultiplegenomes.RAST.CDS.3941 or (Aeromonas_bestiarum_S14_bc14__testmultiplegenomes.RAST.CDS.3943 and Aeromonas_bestiarum_S14_bc14__testmultiplegenomes.RAST.CDS.3098 and Aeromonas_bestiarum_S14_bc14__testmultiplegenomes.RAST.CDS.3099 and Aeromonas_bestiarum_S14_bc14__testmultiplegenomes.RAST.CDS.3944) or Aeromonas_bestiarum_S14_bc14__testmultiplegenomes.RAST.CDS.3096 or Aeromonas_bestiarum_S14_bc14__testmultiplegenomes.RAST.CDS.3097 or Aeromonas_bestiarum_S14_bc14__testmultiplegenomes.RAST.CDS.3942

sedoheptulose bisphosphate bypass
1. ATP:Sedoheptulose 7-phosphate 1-phosphotransferase, EC 2.7.1.11
   ATP + Sedoheptulose7-phosphate → ADP + H+ + Sedoheptulose 1,7-bisphosphate  (cytosol_0)
   Genes: Aeromonas_bestiarum_S14_bc14__testmultiplegenomes.RAST.CDS.2975

Butanoate metabolism
1. S 2 Hydroxy 2 methyl 3 oxobutanoate carboxy lyase, EC 4.1.1.5
   H+ + (2S)-2-hydroxy-2-methyl-3-oxobutanoate → CO2 + (-)-acetoin  (cytosol_0)
   Genes: Aeromonas_bestiarum_S14_bc14__testmultiplegenomes.RAST.CDS.1703
2. Acetoacetate:CoA ligase (AMP-forming), EC 6.2.1.16
   ATP + CoA + Acetoacetate → PPi + AMP + H+ + Acetoacetyl-CoA  (cytosol_0)
   Genes: (Aeromonas_bestiarum_S14_bc14__testmultiplegenomes.RAST.CDS.1253 or Aeromonas_bestiarum_S14_bc14__testmultiplegenomes.RAST.CDS.3949 or Aeromonas_bestiarum_S14_bc14__testmultiplegenomes.RAST.CDS.1473 or Aeromonas_bestiarum_S14_bc14__testmultiplegenomes.RAST.CDS.3133 or Aeromonas_bestiarum_S14_bc14__testmultiplegenomes.RAST.CDS.2791) or Aeromonas_bestiarum_S14_bc14__testmultiplegenomes.RAST.CDS.466

methanogenesis from H2 and CO2
1. rxn46184_c0, EC 1.2.7.12
   H2O + Formyl-methanofurans + 2 Oxidizedferredoxin ⇌ CO2 + H+ + Methanofurans + 2 Reducedferredoxin  (cytosol_0)
   Genes: Aeromonas_bestiarum_S14_bc14__testmultiplegenomes.RAST.CDS.3536

Biosynthesis of siderophore group nonribosomal peptides
1. Isochorismate pyruvate-hydrolase, EC 3.3.2.1
   H2O + Isochorismate → Pyruvate + 2,3-Dihydroxy-2,3-dihydrobenzoate  (cytosol_0)
   Genes: Aeromonas_bestiarum_S14_bc14__testmultiplegenomes.RAST.CDS.2577 or (Aeromonas_bestiarum_S14_bc14__testmultiplegenomes.RAST.CDS.1505 or Aeromonas_bestiarum_S14_bc14__testmultiplegenomes.RAST.CDS.3970 or Aeromonas_bestiarum_S14_bc14__testmultiplegenomes.RAST.CDS.3350)

S-adenosyl-L-methionine cycle I
1. S ribosylhomocysteine lyase, EC 4.4.1.21
   S-Ribosylhomocysteine → Homocysteine + 4-5-dihydroxy-2-3-pentanedione  (cytosol_0)
   Genes: Aeromonas_bestiarum_S14_bc14__testmultiplegenomes.RAST.CDS.1231

superpathway of (Kdo)2-lipid A biosynthesis
1. D arabinose 5 phosphate aldose ketose isomerase, EC 5.3.1.13
   D-Arabinose5-phosphate ⇌ D-Ribulose5-phosphate  (cytosol_0)
   Genes: Aeromonas_bestiarum_S14_bc14__testmultiplegenomes.RAST.CDS.183

Lipid A-core biosynthesis (E. coli K-12)
1. heptosyltransferase I (LPS core synthesis), EC 2.4.-.-
   3 H+ + kdo2-lipid a + ADP-L-glycero-D-manno-heptose ⇌ ADP + heptosyl-kdo2-lipidA  (cytosol_0)
   Genes: Aeromonas_bestiarum_S14_bc14__testmultiplegenomes.RAST.CDS.3069
2. heptosyltransferase II (LPS core synthesis), EC 2.-.-.-
   ADP-L-glycero-D-manno-heptose + heptosyl-kdo2-lipidA ⇌ ADP + heptosyl-heptosyl-kdo2-lipidA  (cytosol_0)
   Genes: Aeromonas_bestiarum_S14_bc14__testmultiplegenomes.RAST.CDS.615 or Aeromonas_bestiarum_S14_bc14__testmultiplegenomes.RAST.CDS.668 or Aeromonas_bestiarum_S14_bc14__testmultiplegenomes.RAST.CDS.666

spermine and spermidine degradation I
1. Spermidine acetyltransferase, EC 2.3.1.57
   Acetyl-CoA + Spermidine → CoA + H+ + N1-Acetylspermidine  (cytosol_0)
   Genes: Aeromonas_bestiarum_S14_bc14__testmultiplegenomes.RAST.CDS.3382

Inositol phosphate metabolism
1. 1D myo Inositol 1 phosphate phosphohydrolase, EC 3.1.3.25
   H2O + Inositol 1-phosphate → Phosphate + L-Inositol  (cytosol_0)
   Genes: Aeromonas_bestiarum_S14_bc14__testmultiplegenomes.RAST.CDS.2401
2. 1D myo Inositol 4 phosphate phosphohydrolase, EC 3.1.3.25
   H2O + Inositol 4-phosphate → Phosphate + L-Inositol  (cytosol_0)
   Genes: Aeromonas_bestiarum_S14_bc14__testmultiplegenomes.RAST.CDS.2401

sporopollenin precursors biosynthesis
1. lauroyl CoA hydrolase, EC 3.1.2.2
   H2O + Lauroyl-CoA → CoA + H+ + ddca  (cytosol_0)
   Genes: Aeromonas_bestiarum_S14_bc14__testmultiplegenomes.RAST.CDS.3642

Tyrosine metabolism
1. Homogentisate:oxygen 1,2-oxidoreductase (decyclizing), EC 1.13.11.5
   O2 + Homogentisate → H+ + 4-Maleylacetoacetate  (cytosol_0)
   Genes: Aeromonas_bestiarum_S14_bc14__testmultiplegenomes.RAST.CDS.3322
2. 4 fumarylacetoacetate fumarylhydrolase, EC 3.7.1.2
   H+ + Fumarate + Acetoacetate ⇌ H2O + Fumarylacetoacetate  (cytosol_0)
   Genes: Aeromonas_bestiarum_S14_bc14__testmultiplegenomes.RAST.CDS.3321

Cyanoamino acid metabolism
1. (5-Glutamyl)-peptide:amino-acid 5-glutamyltransferase, EC 2.3.2.2
   L-Glutamate + L-3-Cyanoalanine ⇌ H2O + gamma-Glutamyl-beta-cyanoalanine  (cytosol_0)
   Genes: Aeromonas_bestiarum_S14_bc14__testmultiplegenomes.RAST.CDS.3780

L-lysine biosynthesis I
1. L Aspartate 4 semialdehyde hydro lyase adding pyruvate and cyclizing, EC 4.2.1.52
   Pyruvate + L-Aspartate4-semialdehyde → 2 H2O + H+ + Dihydrodipicolinate  (cytosol_0)
   Genes: Aeromonas_bestiarum_S14_bc14__testmultiplegenomes.RAST.CDS.4534 or Aeromonas_bestiarum_S14_bc14__testmultiplegenomes.RAST.CDS.1432

superpathway of phospholipid biosynthesis I (bacteria)
1. acyl CoA sn glycerol 3 phosphate 1 O acyltransferase, EC 2.3.1.15
   Glycerol-3-phosphate + strcoa → CoA + 1-octadecanoyl-sn-glycerol 3-phosphate  (cytosol_0)
   Genes: Aeromonas_bestiarum_S14_bc14__testmultiplegenomes.RAST.CDS.681

Lipoic acid metabolism
1. ATP:lipoate adenylyltransferase, EC 2.7.7.63
   ATP + Lipoate → PPi + Lipoyl-AMP  (cytosol_0)
   Genes: Aeromonas_bestiarum_S14_bc14__testmultiplegenomes.RAST.CDS.1863 or Aeromonas_bestiarum_S14_bc14__testmultiplegenomes.RAST.CDS.3696
2. ATP:lipoate adenylyltransferase, EC 2.7.7.63
   ATP + (R)-Lipoic acid → PPi + Lipoyl-AMP  (cytosol_0)
   Genes: Aeromonas_bestiarum_S14_bc14__testmultiplegenomes.RAST.CDS.3696 or Aeromonas_bestiarum_S14_bc14__testmultiplegenomes.RAST.CDS.1863

2-deoxy-D-glucose 6-phosphate degradation
1. 2-Deoxy-D-glucose 6-phosphate phosphohydrolase, EC 3.1.3.68
   H2O + 2-Deoxy-D-glucose 6-phosphate → Phosphate + H+ + 2-Deoxy-D-glucose  (cytosol_0)
   Genes: Aeromonas_bestiarum_S14_bc14__testmultiplegenomes.RAST.CDS.2698

Butirosin and neomycin biosynthesis
1. FMNH2:NADP+ oxidoreductase, EC 1.5.1.-, 1.5.1.29, 1.5.1.38
   NADPH + FMN + 2 H+ → NADP + FMNH2  (cytosol_0)
   Genes: Aeromonas_bestiarum_S14_bc14__testmultiplegenomes.RAST.CDS.2488

rubber biosynthesis
1. Farnesyl diphosphate Isopentenyl diphosphate farnesyl cistransferase, EC 2.5.1.-
   Isopentenyldiphosphate + Farnesyldiphosphate → PPi + H+ + trans,trans,cis-Geranylgeranyl diphosphate  (cytosol_0)
   Genes: Aeromonas_bestiarum_S14_bc14__testmultiplegenomes.RAST.CDS.1762

Tryptophan metabolism
1. L tryptophan indole lyase deaminating pyruvate forming, EC 4.1.99.1
   H2O + L-Tryptophan → NH3 + Pyruvate + indol  (cytosol_0)
   Genes: Aeromonas_bestiarum_S14_bc14__testmultiplegenomes.RAST.CDS.3060
2. rxn02989
   2-Amino-3-carboxymuconate semialdehyde → H2O + Quinolinate  (cytosol_0)
   Genes: unknown gene

glycerol degradation V
1. Phosphoenolpyruvate:glycerone phosphotransferase, EC 2.7.1.121
   Phosphoenolpyruvate + Glycerone ⇌ Pyruvate + Glycerone-phosphate  (cytosol_0)
   Genes: Aeromonas_bestiarum_S14_bc14__testmultiplegenomes.RAST.CDS.3769 or Aeromonas_bestiarum_S14_bc14__testmultiplegenomes.RAST.CDS.264 or Aeromonas_bestiarum_S14_bc14__testmultiplegenomes.RAST.CDS.264 or Aeromonas_bestiarum_S14_bc14__testmultiplegenomes.RAST.CDS.265 or Aeromonas_bestiarum_S14_bc14__testmultiplegenomes.RAST.CDS.264 or Aeromonas_bestiarum_S14_bc14__testmultiplegenomes.RAST.CDS.266 or Aeromonas_bestiarum_S14_bc14__testmultiplegenomes.RAST.CDS.264

formaldehyde oxidation II (glutathione-dependent)
1. S-(hydroxymethyl)glutathione:NADP+ oxidoreductase, EC 1.1.1.284
   NADP + S-(Hydroxymethyl)glutathione ⇌ NADPH + H+ + S-Formylglutathione  (cytosol_0)
   Genes: Aeromonas_bestiarum_S14_bc14__testmultiplegenomes.RAST.CDS.706

Geraniol degradation
1. 3 hydroxy 3 4 methylpent 3 en 1 ylglutaryl CoA acetate lyase 7 methyl 3 oxooct 6 enoyl CoA forming, EC 4.1.3.26, 4.1.3.4
   3-Hydroxy-3-(4-methylpent-3-en-1-yl)glutaryl-CoA ⇌ Acetate + 7-Methyl-3-oxo-6-octenoyl-CoA  (cytosol_0)
   Genes: Aeromonas_bestiarum_S14_bc14__testmultiplegenomes.RAST.CDS.2648

adenosylcobalamin biosynthesis II (aerobic)
1. S-adenosyl-L-methionine:uroporphyrinogen-III C-methyltransferase, EC 2.1.1.107
   S-Adenosyl-L-methionine + UroporphyrinogenIII ⇌ S-Adenosyl-homocysteine + H+ + Precorrin 1  (cytosol_0)
   Genes: Aeromonas_bestiarum_S14_bc14__testmultiplegenomes.RAST.CDS.4144 or Aeromonas_bestiarum_S14_bc14__testmultiplegenomes.RAST.CDS.4324 or Aeromonas_bestiarum_S14_bc14__testmultiplegenomes.RAST.CDS.375
2. S-adenosyl-L-methionine:precorrin-1 C-methyltransferase, EC 2.1.1.107
   S-Adenosyl-L-methionine + Precorrin 1 ⇌ S-Adenosyl-homocysteine + Precorrin 2  (cytosol_0)
   Genes: Aeromonas_bestiarum_S14_bc14__testmultiplegenomes.RAST.CDS.4144 or Aeromonas_bestiarum_S14_bc14__testmultiplegenomes.RAST.CDS.375 or Aeromonas_bestiarum_S14_bc14__testmultiplegenomes.RAST.CDS.4324

D-Alanine metabolism
1. alanine racemase, EC 5.1.1.1
   L-Alanine ⇌ D-Alanine  (cytosol_0)
   Genes: (Aeromonas_bestiarum_S14_bc14__testmultiplegenomes.RAST.CDS.2513 or Aeromonas_bestiarum_S14_bc14__testmultiplegenomes.RAST.CDS.1554) or Aeromonas_bestiarum_S14_bc14__testmultiplegenomes.RAST.CDS.4343
2. D-AlanineD-Alanine ligase (ADP-forming), EC 6.3.2.4
   ATP + 2 D-Alanine → ADP + Phosphate + H+ + Ala-Ala  (cytosol_0)
   Genes: Aeromonas_bestiarum_S14_bc14__testmultiplegenomes.RAST.CDS.2989

Biosynthesis of unsaturated fatty acids
1. Stearoyl CoA hydrolase, EC 3.1.2.2
   H2O + strcoa → CoA + H+ + ocdca  (cytosol_0)
   Genes: Aeromonas_bestiarum_S14_bc14__testmultiplegenomes.RAST.CDS.3642

ophiobolin F biosynthesis
1. geranylgeranyl diphosphate isopentenyl diphosphate transtransferase, EC 2.5.1.81
   Isopentenyldiphosphate + Geranylgeranyl diphosphate → PPi + H+ + pendp  (cytosol_0)
   Genes: Aeromonas_bestiarum_S14_bc14__testmultiplegenomes.RAST.CDS.1466

Synthesis and degradation of ketone bodies
1. 3 Hydroxybutanoate NAD plus oxidoreductase, EC 1.1.1.30
   NAD + (R)-3-Hydroxybutanoate ⇌ NADH + H+ + Acetoacetate  (cytosol_0)
   Genes: Aeromonas_bestiarum_S14_bc14__testmultiplegenomes.RAST.CDS.2481
2. S 3 hydroxy 3 methylglutaryl CoA acetoacetate lyase acetyl CoA forming, EC 4.1.3.4
   HMG-CoA ⇌ Acetyl-CoA + Acetoacetate  (cytosol_0)
   Genes: Aeromonas_bestiarum_S14_bc14__testmultiplegenomes.RAST.CDS.2648

phenylmercury acetate degradation
1. Hg:NADP+ oxidoreductase, EC 1.16.1.1
   NADP + Hg ⇌ NADPH + H+ + Hg2+  (cytosol_0)
   Genes: Aeromonas_bestiarum_S14_bc14__testmultiplegenomes.RAST.CDS.2198

Selenocompound metabolism
1. ATP:selenide, water phosphotransferase, EC 2.7.9.3
   H2O + ATP + Selenide → Phosphate + AMP + 2 H+ + Selenophosphate  (cytosol_0)
   Genes: Aeromonas_bestiarum_S14_bc14__testmultiplegenomes.RAST.CDS.2811

long-chain fatty acid activation
1. acyl coenzyme A ligase, EC 6.2.1.3
   ATP + CoA + ocdca → PPi + AMP + H+ + strcoa  (cytosol_0)
   Genes: Aeromonas_bestiarum_S14_bc14__testmultiplegenomes.RAST.CDS.1473 or Aeromonas_bestiarum_S14_bc14__testmultiplegenomes.RAST.CDS.2791 or Aeromonas_bestiarum_S14_bc14__testmultiplegenomes.RAST.CDS.3133 or Aeromonas_bestiarum_S14_bc14__testmultiplegenomes.RAST.CDS.3949 or Aeromonas_bestiarum_S14_bc14__testmultiplegenomes.RAST.CDS.1253
2. acyl coenzyme A ligase, EC 6.2.1.3
   ATP + CoA + Myristic acid → PPi + AMP + H+ + Myristoyl-CoA  (cytosol_0)
   Genes: Aeromonas_bestiarum_S14_bc14__testmultiplegenomes.RAST.CDS.3949 or Aeromonas_bestiarum_S14_bc14__testmultiplegenomes.RAST.CDS.1253 or Aeromonas_bestiarum_S14_bc14__testmultiplegenomes.RAST.CDS.1473 or Aeromonas_bestiarum_S14_bc14__testmultiplegenomes.RAST.CDS.2791 or Aeromonas_bestiarum_S14_bc14__testmultiplegenomes.RAST.CDS.3133

L-valine degradation I
1. isobutyryl CoA dehydrogenase, EC 1.3.8.-
   FADH2 + Methacrylyl-CoA → FAD + H+ + Isobutyryl-CoA  (cytosol_0)
   Genes: Aeromonas_bestiarum_S14_bc14__testmultiplegenomes.RAST.CDS.2655

Aminobenzoate degradation
1. 4-Nitrophenyl phosphate phosphohydrolase, EC 3.1.3.1, 3.1.3.2, 3.1.3.41
   H2O + 4-Nitrophenyl phosphate → Phosphate + PNP  (cytosol_0)
   Genes: Aeromonas_bestiarum_S14_bc14__testmultiplegenomes.RAST.CDS.3515 or Aeromonas_bestiarum_S14_bc14__testmultiplegenomes.RAST.CDS.3514

superpathway of histidine, purine, and pyrimidine biosynthesis
1. S dihydroorotate quinone oxidoreductase, EC 1.3.3.1, 1.3.5.2
   S-Dihydroorotate + Ubiquinone-8 → Orotate + Ubiquinol-8  (cytosol_0)
   Genes: Aeromonas_bestiarum_S14_bc14__testmultiplegenomes.RAST.CDS.2880

9-decynoate biosynthesis
1. acyl-[acyl-carrier-protein] synthetase  (n-C10:0), EC 6.2.1.20
   ATP + Decanoate + ACP → PPi + AMP + H+ + Decanoyl-ACP  (cytosol_0)
   Genes: Aeromonas_bestiarum_S14_bc14__testmultiplegenomes.RAST.CDS.4125 or Aeromonas_bestiarum_S14_bc14__testmultiplegenomes.RAST.CDS.4126 or Aeromonas_bestiarum_S14_bc14__testmultiplegenomes.RAST.CDS.2841

superpathway of purine nucleotides de novo biosynthesis II
1. glycinamide ribonucleotide transformylase, EC 2.1.2.-
   ATP + Formate + GAR → ADP + Phosphate + H+ + N-Formyl-GAR  (cytosol_0)
   Genes: Aeromonas_bestiarum_S14_bc14__testmultiplegenomes.RAST.CDS.2699

Benzoate degradation
1. 4-Carboxymethylbut-3-en-4-olide enol-lactonohydrolase, EC 3.1.1.24
   H2O + 3-oxoadipate-enol-lactone → H+ + 3-Oxoadipate  (cytosol_0)
   Genes: Aeromonas_bestiarum_S14_bc14__testmultiplegenomes.RAST.CDS.2340 or Aeromonas_bestiarum_S14_bc14__testmultiplegenomes.RAST.CDS.3441 or Aeromonas_bestiarum_S14_bc14__testmultiplegenomes.RAST.CDS.2254

aminopropanol phosphate biosynthesis II
1. L-2-amino-3-oxobutanoate decarboxylation (spontaneous)
   H+ + L-2-Amino-acetoacetate → CO2 + Aminoacetone  (cytosol_0)
   Genes: Aeromonas_bestiarum_S14_bc14__testmultiplegenomes.RAST.CDS.1002

thiamine diphosphate biosynthesis I (E. coli)
1. thiamin phosphate synthase, EC 2.5.1.3
   2 H+ + 4-Amino-2-methyl-5-diphosphomethylpyrimidine + (2R,5Z)-4-methyl-5-[2-(phosphonatooxy)ethylidene]-2,5-dihydro-1,3-thiazole-2-carboxylate → CO2 + PPi + Thiamine phosphate  (cytosol_0)
   Genes: Aeromonas_bestiarum_S14_bc14__testmultiplegenomes.RAST.CDS.938

thiazole biosynthesis II (aerobic bacteria)
1. ATP:[ThiS] adenylyltransferase, EC 2.7.7.73, 2.7.7.M15
   PPi + Adenylated-ThiS-Proteins → ATP + C-terminal Gly-Gly residue  (cytosol_0)
   Genes: Aeromonas_bestiarum_S14_bc14__testmultiplegenomes.RAST.CDS.939
2. thiazole synthase, EC 2.8.1.10
   2 H2O + H+ + (2R,5Z)-4-methyl-5-[2-(phosphonatooxy)ethylidene]-2,5-dihydro-1,3-thiazole-2-carboxylate + C-terminal Gly-Gly residue → 1-deoxy-D-xylulose5-phosphate + Iminoglycine + C-terminal Gly-NH-CH(2)-C(O)SH residue  (cytosol_0)
   Genes: Aeromonas_bestiarum_S14_bc14__testmultiplegenomes.RAST.CDS.941

bis(guanylyl molybdenum cofactor) biosynthesis
1. rxn41683_c0
   H+ + Molybdopterin + Mo-molybdopterin ⇌ H2O + bis(molybdenum cofactor)  (cytosol_0)
   Genes: Aeromonas_bestiarum_S14_bc14__testmultiplegenomes.RAST.CDS.3811
2. rxn44539_c0, EC 2.7.7.77
   2 GTP + bis(molybdenum cofactor) ⇌ 2 PPi + bis(guanylyl molybdopterin) cofactor  (cytosol_0)
   Genes: Aeromonas_bestiarum_S14_bc14__testmultiplegenomes.RAST.CDS.3811

L-lysine degradation VII
1. RXN-8243
   H2O2 + 2-Oxo-6-aminocaproate → H2O + CO2 + 5-Aminopentanoate  (cytosol_0)
   Genes: unknown gene

cytidylyl molybdenum cofactor biosynthesis
1. molybdenum cofactor cytidylyltransferase, EC 2.7.7.76
   CTP + Mo-molybdopterin ⇌ PPi + MCD  (cytosol_0)
   Genes: Aeromonas_bestiarum_S14_bc14__testmultiplegenomes.RAST.CDS.2753

prenylated FMNH2 biosynthesis
1. rxn46694_c0, EC 2.5.1.129
   FMNH2 + DMAP ⇌ Phosphate + 3,3,4,5-tetramethyl-7-[(2S,3S,4R)-2,3,4-trihydroxy-5-(phosphonatooxy)pentyl]-2,3-dihydro-1H,7H-naphtho[1,8-fg]pteridine-9,11(8H,10H)-dione  (cytosol_0)
   Genes: Aeromonas_bestiarum_S14_bc14__testmultiplegenomes.RAST.CDS.4303

biotin biosynthesis II
1. L-lysine:8-amino-7-oxononanoate aminotransferase, EC 2.6.1.105
   L-Lysine + 8-Amino-7-oxononanoate ⇌ 7-8-Diaminononanoate + Allysine  (cytosol_0)
   Genes: Aeromonas_bestiarum_S14_bc14__testmultiplegenomes.RAST.CDS.2136

thiazole biosynthesis I (facultative anaerobic bacteria)
1. rxn42709_c0, EC 4.1.99.19
   NADPH + S-Adenosyl-L-methionine + L-Tyrosine ⇌ NADP + L-Methionine + p-Cresol + 5'-Deoxyadenosine + Iminoglycine  (cytosol_0)
   Genes: Aeromonas_bestiarum_S14_bc14__testmultiplegenomes.RAST.CDS.942

guanylyl molybdenum cofactor biosynthesis
1. MobA, EC 2.7.7.77
   GTP + Mo-molybdopterin ⇌ PPi + MGD  (cytosol_0)
   Genes: Aeromonas_bestiarum_S14_bc14__testmultiplegenomes.RAST.CDS.3811

pyruvate fermentation to acetate and lactate I
1. pyruvate:NAD+ 2-oxidoreductase (CoA-acetylating), EC 1.2.1.-, 1.2.1.M10, 1.2.4.1
   NAD + CoA + Pyruvate → NADH + CO2 + Acetyl-CoA  (cytosol_0)
   Genes: (Aeromonas_bestiarum_S14_bc14__testmultiplegenomes.RAST.CDS.1579 or Aeromonas_bestiarum_S14_bc14__testmultiplegenomes.RAST.CDS.71) or Aeromonas_bestiarum_S14_bc14__testmultiplegenomes.RAST.CDS.73 or Aeromonas_bestiarum_S14_bc14__testmultiplegenomes.RAST.CDS.71 or Aeromonas_bestiarum_S14_bc14__testmultiplegenomes.RAST.CDS.72

bis(tungstenpterin) cofactor biosynthesis
1. tungstate transport via ABC system (periplasm), EC 7.3.2.g
   H2O [cytosol_0] + ATP [cytosol_0] + tungstate [extracellular_0] → ADP [cytosol_0] + Phosphate [cytosol_0] + H+ [cytosol_0] + tungstate [cytosol_0]
   Genes: Aeromonas_bestiarum_S14_bc14__testmultiplegenomes.RAST.CDS.3810 or Aeromonas_bestiarum_S14_bc14__testmultiplegenomes.RAST.CDS.3809 or Aeromonas_bestiarum_S14_bc14__testmultiplegenomes.RAST.CDS.3808

methylerythritol phosphate pathway I
1. rxn43581_c0, EC 1.17.7.3
   H2O + 1-Hydroxy-2-methyl-2-butenyl 4-diphosphate + Oxidized-flavodoxins ⇌ 2 H+ + 2-C-methyl-D-erythritol2-4-cyclodiphosphate + Reduced-flavodoxins  (cytosol_0)
   Genes: Aeromonas_bestiarum_S14_bc14__testmultiplegenomes.RAST.CDS.2443

UDP-N-acetyl-beta-L-fucosamine biosynthesis
1. UDP-2-acetamido-2,6-dideoxy-beta-L-talose 2-epimerase, EC 5.1.3.28
   UDP-2-acetamido-2,6-dideoxy-beta-L-talose ⇌ UDP-2-acetamido-2,6-dideoxy-L-galactose(2-)  (cytosol_0)
   Genes: Aeromonas_bestiarum_S14_bc14__testmultiplegenomes.RAST.CDS.3614

lipoate biosynthesis and incorporation III (Bacillus)
1. octanoyl:GcvH transferase, EC 2.3.1.181
   Octanoyl-ACP + Gcv-H ⇌ H+ + ACP + N(6)-octanoyl-L-lysine residue  (cytosol_0)
   Genes: Aeromonas_bestiarum_S14_bc14__testmultiplegenomes.RAST.CDS.3990

glycogen degradation I
1. maltodextrin phosphorylase, EC 2.4.1.1
   Phosphate + Maltotetraose → Glucose-1-phosphate + Amylotriose  (cytosol_0)
   Genes: Aeromonas_bestiarum_S14_bc14__testmultiplegenomes.RAST.CDS.3017

iron reduction and absorption
1. Fe2 plus NAD plus oxidoreductase, EC 1.16.1.7
   2 Fe2+ + NAD + H+ → 2 fe3 + NADH  (cytosol_0)
   Genes: unknown gene